DUMP biosynthesis in Chitinophaga jiangningensis

Class: Pyrimidine metabolism. Proteins placed by automatic annotation (unreviewed entries).

Sub-pathway: dUMP from dCTP (dUTP route)
Step 2 of 2: dUTP diphosphatase (EC 3.6.1.23). Genes: dut (SAMN05444266_107155, A0A1M7HAH2)
  dUTP + H2O = dUMP + diphosphate + H(+) [RHEA:10248]
